Organism: Xiphorhynchus elegans. Proteins placed by automatic annotation (unreviewed entries).

Sub-pathway: deamido-NAD(+) from nicotinate D-ribonucleotide
Step 1 of 1: nicotinate-nucleotide adenylyltransferase (EC 2.7.7.18); nicotinamide-nucleotide adenylyltransferase (EC 2.7.7.1). Genes: Nmnat3 (XIPELE_R01743, A0A7L3P3M7), Nmnat1 (XIPELE_R00403, A0A7L3PGP5), Nmnat2 (XIPELE_R03847, A0A7L3PIT4)
  nicotinate beta-D-ribonucleotide + ATP + H(+) = deamido-NAD(+) + diphosphate [RHEA:22860]
  beta-nicotinamide D-ribonucleotide + ATP + H(+) = diphosphate + NAD(+) [RHEA:21360]

Not placed at a step:
Other members. Genes: Qprt (XIPELE_R07033, A0A7L3PP69), Nadsyn1 (XIPELE_R05465, A0A7L3PZE4)

Pathway: NAD(+) biosynthesis (cofactor biosynthesis) in Xiphorhynchus elegans.
